# Pentose phosphate pathway - Pirellula sp. SH-Sr6A
KEGG pathway pir00030
Organism: Pirellula sp. SH-Sr6A (Prokaryotes > Bacteria > Planctomycetota > Pirellula)
Genes are placed on KEGG's reference pathway by orthology. The organism may not use every step.
Class: Metabolism > Carbohydrate metabolism

The pentose phosphate pathway is a process of glucose turnover that produces NADPH as reducing equivalents and pentoses as essential parts of nucleotides. There are two different phases in the pathway. One is irreversible oxidative phase in which glucose-6P is converted to ribulose-5P by oxidative decarboxylation, and NADPH is generated. The other is reversible non-oxidative phase in which phosphorylated sugars are interconverted to generate xylulose-5P, ribulose-5P, and ribose-5P. Phosphoribosyl pyrophosphate (PRPP) formed from ribose-5P is an activated compound used in the biosynthesis of histidine and purine/pyrimidine nucleotides. This pathway map also shows the Entner-Doudoroff pathway where 6-P-gluconate is dehydrated and then cleaved into pyruvate and glyceraldehyde-3P.

Pentose phosphate pathway (Pentose phosphate cycle) (module M00004, complete in this genome):
1) beta-D-Glucose 6-phosphate => D-Glucono-1,5-lactone 6-phosphate. beta-D-Glucose 6-phosphate + NADP+ <=> D-Glucono-1,5-lactone 6-phosphate + NADPH + H+ (R02736, EC 1.1.1.363, 1.1.1.49). Catalysed by glucose-6-phosphate 1-dehydrogenase: zwf (VN12_09710). Alternatively: beta-D-Glucose 6-phosphate + NAD+ <=> D-Glucono-1,5-lactone 6-phosphate + NADH + H+ (R10907, EC 1.1.1.363). Catalysed by glucose-6-phosphate 1-dehydrogenase: zwf.
2) D-Glucono-1,5-lactone 6-phosphate => 6-Phospho-D-gluconate. D-Glucono-1,5-lactone 6-phosphate + H2O <=> 6-Phospho-D-gluconate (R02035, EC 3.1.1.31). Catalysed by 6-phosphogluconolactonase: pgl_4 (VN12_15415); 6-phosphogluconolactonase: pgl_1 (VN12_00250), pgl_2 (VN12_07060), pgl_3 (VN12_09105).
3) 6-Phospho-D-gluconate => D-Ribulose 5-phosphate. 6-Phospho-D-gluconate + NADP+ <=> D-Ribulose 5-phosphate + CO2 + NADPH + H+ (R01528, EC 1.1.1.44). Catalysed by 6-phosphogluconate dehydrogenase: gndA (VN12_15550). Alternatively: 6-Phospho-D-gluconate + NAD+ <=> D-Ribulose 5-phosphate + CO2 + NADH + H+ (R10221, EC 1.1.1.343). Catalysed by 6-phosphogluconate dehydrogenase: gndA.
4) D-Ribulose 5-phosphate <=> D-Xylulose 5-phosphate (R01529, EC 5.1.3.1). Catalysed by ribulose-phosphate 3-epimerase: rpe (VN12_07435).
5) From the product of step 3: D-Ribulose 5-phosphate <=> D-Ribose 5-phosphate. D-Ribose 5-phosphate <=> D-Ribulose 5-phosphate (R01056, EC 5.3.1.6). Catalysed by ribose 5-phosphate isomerase B: rpiB (VN12_07645).
6) D-Ribose 5-phosphate + D-Xylulose 5-phosphate <=> Sedoheptulose 7-phosphate + D-Glyceraldehyde 3-phosphate. Sedoheptulose 7-phosphate + D-Glyceraldehyde 3-phosphate <=> D-Ribose 5-phosphate + D-Xylulose 5-phosphate (R01641, EC 2.2.1.1). Catalysed by transketolase: tkt (VN12_00335).
7) Sedoheptulose 7-phosphate + D-Glyceraldehyde 3-phosphate <=> D-Erythrose 4-phosphate + D-Fructose 6-phosphate (R08575, EC 2.2.1.2). Catalysed by transaldolase: tal_2 (VN12_23185).
8) D-Erythrose 4-phosphate + D-Xylulose 5-phosphate <=> D-Fructose 6-phosphate + D-Glyceraldehyde 3-phosphate. D-Fructose 6-phosphate + D-Glyceraldehyde 3-phosphate <=> D-Erythrose 4-phosphate + D-Xylulose 5-phosphate (R01067, EC 2.2.1.1). Catalysed by transketolase: tkt.
9) D-Fructose 6-phosphate <=> alpha-D-Glucose 6-phosphate. alpha-D-Glucose 6-phosphate <=> D-Fructose 6-phosphate (R13199, EC 5.3.1.9). Catalysed by glucose-6-phosphate isomerase: pgi (VN12_13670).
10) alpha-D-Glucose 6-phosphate <=> beta-D-Glucose 6-phosphate (R02739, EC 5.3.1.9). Catalysed by glucose-6-phosphate isomerase: pgi.

Formaldehyde assimilation, ribulose monophosphate pathway (module M00345, partly present):
1) D-Ribulose 5-phosphate + Formaldehyde <=> D-arabino-Hex-3-ulose 6-phosphate (R05338, EC 4.1.2.43). Catalysed by 3-hexulose-6-phosphate synthase: hxlA (VN12_13465).
2) D-arabino-Hex-3-ulose 6-phosphate <=> D-Fructose 6-phosphate. Reaction R05339. No gene is listed for this step.
3) D-Fructose 6-phosphate => D-Fructose 1,6-bisphosphate. ATP + D-Fructose 6-phosphate <=> ADP + D-Fructose 1,6-bisphosphate (R00756, EC 2.7.1.11). Catalysed by ATP-dependent phosphofructokinase / diphosphate-dependent phosphofructokinase: pfp (VN12_20940).
4) D-Fructose 1,6-bisphosphate <=> D-Glyceraldehyde 3-phosphate. D-Fructose 1,6-bisphosphate <=> Glycerone phosphate + D-Glyceraldehyde 3-phosphate (R01068, EC 4.1.2.13). Catalysed by fructose-bisphosphate aldolase, class II: fda (VN12_15075).

Further reactions:
  2-Dehydro-3-deoxy-6-phospho-D-gluconate <=> D-Glyceraldehyde 3-phosphate + Pyruvate (R05605, EC 4.1.2.14). Catalysed by 2-dehydro-3-deoxyphosphogluconate aldolase / (4S)-4-hydroxy-2-oxoglutarate aldolase: kdgA (VN12_25690).
  D-Ribose 5-phosphate <=> 5-Phospho-alpha-D-ribose 1-diphosphate. ATP + D-Ribose 5-phosphate <=> AMP + 5-Phospho-alpha-D-ribose 1-diphosphate (R01049, EC 2.7.6.1). Catalysed by ribose-phosphate pyrophosphokinase: prs (VN12_17460).
  2-Dehydro-3-deoxy-D-gluconate => 2-Dehydro-3-deoxy-6-phospho-D-gluconate. ATP + 2-Dehydro-3-deoxy-D-gluconate <=> ADP + 2-Dehydro-3-deoxy-6-phospho-D-gluconate (R01541, EC 2.7.1.45). Catalysed by 2-dehydro-3-deoxygluconokinase: kdgK_1 (VN12_06660), kdgK_2 (VN12_06715).
  D-Xylulose 5-phosphate => D-Glyceraldehyde 3-phosphate. D-Xylulose 5-phosphate + Orthophosphate <=> Acetyl phosphate + D-Glyceraldehyde 3-phosphate + H2O (R01621, EC 4.1.2.9). Catalysed by xylulose-5-phosphate/fructose-6-phosphate phosphoketolase: xpkA_2 (VN12_08660), xpkA_3 (VN12_10025).
  D-Fructose 6-phosphate <=> D-Fructose 1,6-bisphosphate. Diphosphate + D-Fructose 6-phosphate <=> Orthophosphate + D-Fructose 1,6-bisphosphate (R00764, EC 2.7.1.90). Catalysed by ATP-dependent phosphofructokinase / diphosphate-dependent phosphofructokinase: pfp.
  alpha-D-Glucose 6-phosphate <=> beta-D-Fructose 6-phosphate (R02740, EC 5.3.1.9). Catalysed by glucose-6-phosphate isomerase: pgi.
  D-Glycerate => 2-Phospho-D-glycerate. D-Glycerate + ATP <=> 2-Phospho-D-glycerate + ADP (R08572, EC 2.7.1.165). Catalysed by glycerate 2-kinase: ttuD (VN12_17225).
  D-Glucono-1,5-lactone => D-Gluconic acid. D-Glucono-1,5-lactone + H2O <=> D-Gluconic acid (R01519, EC 3.1.1.17). Catalysed by gluconolactonase: gnl_1 (VN12_03780), gnl_2 (VN12_17095), gnl_4 (VN12_22385).
  alpha-D-Ribose 1-phosphate <=> D-Ribose 5-phosphate (R01057, EC 5.4.2.2). Catalysed by phosphoglucomutase: pgcA (VN12_12920).
  beta-D-Glucose <=> D-Glucono-1,5-lactone. beta-D-Glucose + NAD+ <=> D-Glucono-1,5-lactone + NADH + H+ (R01520, EC 1.1.1.47). Catalysed by glucose 1-dehydrogenase: ycdF (VN12_03790), gdhI (VN12_23100).
  beta-D-Glucose <=> D-Glucono-1,5-lactone. beta-D-Glucose + NADP+ <=> D-Glucono-1,5-lactone + NADPH + H+ (R01521, EC 1.1.1.47). Catalysed by glucose 1-dehydrogenase: ycdF, gdhI.
  2-Deoxy-D-ribose 5-phosphate <=> D-Glyceraldehyde 3-phosphate. 2-Deoxy-D-ribose 5-phosphate <=> D-Glyceraldehyde 3-phosphate + Acetaldehyde (R01066, EC 4.1.2.4). Catalysed by deoxyribose-phosphate aldolase: deoC1 (VN12_11185).
  D-Glucose => D-Glucono-1,5-lactone. D-Glucose + Ubiquinone <=> D-Glucono-1,5-lactone + Ubiquinol (R06620, EC 1.1.5.2). Catalysed by quinoprotein glucose dehydrogenase: gdhB_2 (VN12_25465).

Other genes on the map:
  yjmD (VN12_08675): putative zinc-type alcohol dehydrogenase-like protein YjmD [K22969; EC 1.1.1.47]

Modules complete in this genome:
  Pentose phosphate pathway (Pentose phosphate cycle) (M00004)
  PRPP biosynthesis, ribose-5P => PRPP (M00005)
  Pentose phosphate pathway, oxidative phase, glucose-6P => ribulose-5P (M00006)
  Pentose phosphate pathway, non-oxidative phase, fructose-6P => ribose-5P (M00007)
